Fatty acid activation in Litoreibacter ascidiaceicola DSM 100566
Subsystem of EMBL GEMs Litoreibacter ascidiaceicola DSM 100566, a genome-scale metabolic model of Litoreibacter ascidiaceicola DSM 100566. It holds 3 reactions and 4 genes.
The model file names no subsystems; reactions are grouped by the subsystem or pathway that their identifiers have in BiGG, VMH, KEGG or MetaCyc, so a group may be only a fragment of its pathway.

- ATP + CoA + Hexadecanoate (n-C16:0) -> AMP + Palmitoyl-CoA (n-C16:0CoA) + Diphosphate in the cytosol. Fatty acid  CoA ligase  hexadecanoate (EC 6.2.1.3), encoded by WP_073143649.1 or WP_073143691.1 or WP_073145082.1 or WP_083588704.1.
- ATP + CoA + Hexadecenoate (n-C16:1) -> AMP + Hexadecenoyl-CoA (n-C16:1CoA) + Diphosphate in the cytosol. Fatty acid  CoA ligase  hexadecenoate, encoded by WP_073143649.1 or WP_073143691.1 or WP_073145082.1.
- ATP + CoA + Octadecenoate (n-C18:1) -> AMP + Octadecenoyl-CoA (n-C18:1CoA) + Diphosphate in the cytosol. Fatty acid  CoA ligase  octadecenoate, encoded by WP_073143649.1 or WP_073143691.1 or WP_073145082.1.

Genes: WP_073143649.1, WP_073143691.1, WP_073145082.1, WP_083588704.1